L-methionine biosynthesis via salvage pathway in Parvimonas micra

Class: Amino-acid biosynthesis. Proteins placed by automatic annotation (unreviewed entries).

Other members. Genes: NW74_00495 (A0A0B4S322)
